Multi-process regulation > Programmed Cell Death (PCD) system > PCD suppressor protein kinase (ADI3)
Cardamine hirsuta, MapMan bin assignment (PLAZA 5.0)

Identifier: 27.2.7
Parent bin: Multi-process regulation > Programmed Cell Death (PCD) system

Genes assigned to this bin (1):
- CARHR140050
